A KEGG organism pathway
Organism: Salicibibacter cibarius (Prokaryotes > Bacteria > Bacilli > Salicibibacter)
Genes are placed on KEGG's reference pathway by orthology. The organism may not use every step.

Reactions
  Chorismate <=> Isochorismate (R01717, EC 5.4.4.2). Catalysed by isochorismate synthase: HUG15_20200.
  Isochorismate => (2S,3S)-2,3-Dihydro-2,3-dihydroxybenzoate. Isochorismate + H2O <=> (2S,3S)-2,3-Dihydro-2,3-dihydroxybenzoate + Pyruvate (R03037, EC 3.3.2.1). Catalysed by bifunctional isochorismate lyase / aryl carrier protein: HUG15_20210.
  2,3-Dihydroxybenzoate => Enterochelin. 6 ATP + 3 2,3-Dihydroxybenzoate + 3 L-Serine <=> Enterochelin + 6 AMP + 6 Diphosphate (R07644, EC 6.3.2.14). Catalysed by bifunctional isochorismate lyase / aryl carrier protein: HUG15_20210; 2,3-dihydroxybenzoate---[aryl-carrier protein] ligase: HUG15_20205.

Other genes on the map
  HUG15_20215: amino acid adenylation domain-containing protein [K04780; EC 6.2.1.66]

The pathway described above: Biosynthesis of siderophore group nonribosomal peptides - Salicibibacter cibarius
KEGG pathway scia01053
Class: Metabolism > Metabolism of terpenoids and polyketides
